Organism: Medicago truncatula
Source: MapMan bin assignment (PLAZA 5.0)

Genes assigned to this bin (4):
Medtr2g039697, Medtr2g039700, Medtr2g039680, Medtr2g099940

MapMan bin: Chromatin organisation > histone chaperone activities > histone chaperone (NAP)
Identifier: 12.2.6
Parent bin: Chromatin organisation > histone chaperone activities
